Organism: Cohnella abietis. Proteins placed by automatic annotation (unreviewed entries).

Member: glucose-1-phosphate adenylyltransferase (EC 2.7.7.27). Genes: glgC (KCTCHS21_24320, A0A3T1D4J2)
  alpha-D-glucose 1-phosphate + ATP + H(+) = ADP-alpha-D-glucose + diphosphate [RHEA:12120]
Member: starch synthase (EC 2.4.1.21). Genes: glgA (KCTCHS21_24340, A0A3T1D4Y2)
  [(1->4)-alpha-D-glucosyl](n) + ADP-alpha-D-glucose = [(1->4)-alpha-D-glucosyl](n+1) + ADP + H(+) [RHEA:18189]
Other members. Genes: glgB (KCTCHS21_24310, A0A3T1D4J6)

Pathway: glycogen biosynthesis (glycan biosynthesis) in Cohnella abietis.
